One subsystem of EMBL GEMs Enterovibrio calviensis DSM 14347, a genome-scale metabolic model of Enterovibrio calviensis DSM 14347: 161 reactions and 163 genes.
The model file names no subsystems; reactions are grouped by the subsystem or pathway that their identifiers have in BiGG, VMH, KEGG or MetaCyc, so a group may be only a fragment of its pathway.

- Chorismate + L-Glutamine => 4-amino-4-deoxychorismate + L-Glutamate in the cytosol. 4-amino-4-deoxychorismate synthase (EC 2.6.1.85), encoded by WP_028023407.1 and WP_028025913.1.
- 4-amino-4-deoxychorismate => 4-Aminobenzoate + H+ + Pyruvate in the cytosol. 4-aminobenzoate synthase (EC 4.1.3.38), encoded by WP_028024175.1 or WP_028024176.1.
- 4-Aminobenzoate + 6-hydroxymethyl-dihydropterin pyrophosphate => Dihydropteroate + Diphosphate in the cytosol. Dihydropteroate synthase (EC 2.5.1.15), encoded by WP_081796260.1.
- ATP + Dihydropteroate + L-Glutamate => ADP + 7,8-Dihydrofolate + H+ + Phosphate in the cytosol. Dihydrofolate synthase (EC 6.3.2.17), encoded by WP_028024835.1.
- 7,8-Dihydrofolate + H+ + NADPH <=> NADP+ + 5,6,7,8-Tetrahydrofolate in the cytosol. Dihydrofolate reductase (EC 1.5.1.3), encoded by WP_028022520.1 or WP_028023520.1.
- Glyceraldehyde 3-phosphate + H+ + Pyruvate => CO2 + 1-deoxy-D-xylulose 5-phosphate in the cytosol. 1-deoxy-D-xylulose 5-phosphate synthase (EC 2.2.1.7), encoded by WP_028023686.1.
- 1-deoxy-D-xylulose 5-phosphate + H+ + NADPH => 2-C-methyl-D-erythritol 4-phosphate + NADP+ in the cytosol. 1-deoxy-D-xylulose reductoisomerase (EC 1.1.1.267), encoded by WP_028024342.1.
- 2-C-methyl-D-erythritol 4-phosphate + CTP + H+ => 4-(cytidine 5'-diphospho)-2-C-methyl-D-erythritol + Diphosphate in the cytosol. 2-C-methyl-D-erythritol 4-phosphate cytidylyltransferase (EC 2.7.7.60), encoded by WP_028022945.1.
- 4-(cytidine 5'-diphospho)-2-C-methyl-D-erythritol + ATP => 2-phospho-4-(cytidine 5'-diphospho)-2-C-methyl-D-erythritol + ADP + H+ in the cytosol. 4-(cytidine 5'-diphospho)-2-C-methyl-D-erythritol kinase (EC 2.7.1.148), encoded by WP_035024943.1.
- 2-phospho-4-(cytidine 5'-diphospho)-2-C-methyl-D-erythritol => 2-C-methyl-D-erythritol 2,4-cyclodiphosphate + CMP in the cytosol. 2-C-methyl-D-erythritol 2,4-cyclodiphosphate synthase (EC 4.6.1.12), encoded by WP_081796208.1.
- 2-C-methyl-D-erythritol 2,4-cyclodiphosphate + NADH => 1-hydroxy-2-methyl-2-(E)-butenyl 4-diphosphate + H2O + NAD+ in the cytosol. 2C-methyl-D-erythritol 2,4 cyclodiphosphate dehydratase, encoded by WP_028023714.1.
- H+ + 1-hydroxy-2-methyl-2-(E)-butenyl 4-diphosphate + NADH => Dimethylallyl diphosphate + H2O + NAD+ in the cytosol. 1-hydroxy-2-methyl-2-(E)-butenyl 4-diphosphate reductase (dmpp) (EC 1.17.1.2), encoded by WP_028022729.1 or WP_028023839.1.
- Dimethylallyl diphosphate + Isopentenyl diphosphate => Geranyl diphosphate + Diphosphate in the cytosol. Dimethylallyltranstransferase (EC 2.5.1.1), encoded by WP_028023685.1.
- Geranyl diphosphate + Isopentenyl diphosphate => Farnesyl diphosphate + Diphosphate in the cytosol. Geranyltranstransferase (EC 2.5.1.10), encoded by WP_028023685.1.
- Farnesyl diphosphate + H2O + Protoheme => Heme O + Diphosphate in the cytosol. Heme O synthase (EC 2.5.1.-), encoded by WP_028025805.1.
- Farnesyl diphosphate + 5 Isopentenyl diphosphate => All-trans-Octaprenyl diphosphate + 5 Diphosphate in the cytosol. Octaprenyl pyrophosphate synthase (EC 2.5.1.90), encoded by WP_028023516.1.
- 1,4-Dihydroxy-2-naphthoate + All-trans-Octaprenyl diphosphate => 2-Demethylmenaquinone 8 + CO2 + H+ + Diphosphate in the cytosol. 1,4-dihydroxy-2-naphthoate octaprenyltransferase, encoded by WP_028025876.1.
- 2-Demethylmenaquinone 8 + S-Adenosyl-L-methionine => S-Adenosyl-L-homocysteine + H+ + Menaquinone 8 in the cytosol. S-adenosylmethione:2-demethylmenaquinone methyltransferase, encoded by WP_028024242.1 or WP_028025875.1.
- L-Aspartate + Menaquinone 8 => H+ + Iminoaspartate + Menaquinol 8 in the cytosol. L-aspartate oxidase, encoded by WP_028022995.1.
- Dihydroxyacetone phosphate + Iminoaspartate => 2 H2O + Phosphate + Quinolinate in the cytosol. Quinolinate synthase (EC 2.5.1.72), encoded by WP_028025180.1.
- 2 H+ + 5-Phospho-alpha-D-ribose 1-diphosphate + Quinolinate => CO2 + Nicotinate D-ribonucleotide + Diphosphate in the cytosol. Nicotinate-nucleotide diphosphorylase (carboxylating) (EC 2.4.2.19), encoded by WP_028023075.1.
- 1,4-Dihydroxy-2-naphthoate + H+ + All-trans-Octaprenyl diphosphate => 2-Demethylmenaquinol 8 + CO2 + Diphosphate in the cytosol. 1,4-dihydroxy-2-naphthoate octaprenyltransferase (EC 2.5.1.74), encoded by WP_028025876.1.
- 2-Demethylmenaquinol 8 + S-Adenosyl-L-methionine => S-Adenosyl-L-homocysteine + H+ + Menaquinol 8 in the cytosol. S-adenosylmethione:2-demthylmenaquinole methyltransferase (menaquinone 8) (EC 2.1.1.163), encoded by WP_028024242.1.
- 4-Hydroxybenzoate + All-trans-Octaprenyl diphosphate => 3-Octaprenyl-4-hydroxybenzoate + Diphosphate in the cytosol. Hydroxybenzoate octaprenyltransferase (EC 2.5.1.39), encoded by WP_028025794.1.
- 3-Octaprenyl-4-hydroxybenzoate + H+ => 2-Octaprenylphenol + CO2 in the cytosol. Octaprenyl-hydroxybenzoate decarboxylase (EC 4.1.1.98), encoded by WP_028025759.1.
- 2-Octaprenylphenol + 0.5 O2 => 2-Octaprenyl-6-hydroxyphenol in the cytosol. 2-Octaprenylphenol hydroxylase, encoded by WP_028024244.1.
- Farnesyl diphosphate + 8 Isopentenyl diphosphate => 8 Diphosphate + Undecaprenyl diphosphate in the cytosol. Undecaprenyl diphosphate synthase (EC 2.5.1, 2.5.1.31, 2.5.1.), encoded by WP_035025196.1.
- Isopentenyl diphosphate <=> Dimethylallyl diphosphate in the cytosol. Isopentenyl-diphosphate D-isomerase (EC 5.3.3.2), encoded by WP_028023597.1.
- H+ + 1-hydroxy-2-methyl-2-(E)-butenyl 4-diphosphate + NADH => H2O + Isopentenyl diphosphate + NAD+ in the cytosol. 1-hydroxy-2-methyl-2-(E)-butenyl 4-diphosphate reductase (ipdp) (EC 1.17.1.2), encoded by WP_028022729.1 or WP_028023839.1.
- 2-C-methyl-D-erythritol 2,4-cyclodiphosphate + 2 Flavodoxin reduced + H+ => 2 Flavodoxin semi oxidized + 1-hydroxy-2-methyl-2-(E)-butenyl 4-diphosphate + H2O in the cytosol. 2C-methyl-D-erythritol 2,4 cyclodiphosphate dehydratase, encoded by (WP_028023714.1 and WP_028023867.1) or (WP_028023714.1 and WP_028024972.1).
- 1-deoxy-D-xylulose 5-phosphate + NAD+ + O-Phospho-4-hydroxy-L-threonine => CO2 + H+ + 2 H2O + NADH + Pyridoxine 5'-phosphate + Phosphate in the cytosol. Pyridoxine 5'-phosphate synthase, encoded by WP_028025501.1 or (WP_028022985.1 and WP_028023524.1).
- O2 + Pyridoxine 5'-phosphate => Hydrogen peroxide + Pyridoxal 5'-phosphate in the cytosol. Pyridoxine 5'-phosphate oxidase (EC 1.4.3.5), encoded by WP_028021650.1 or WP_028023429.1.
- D-Alanine + Pyridoxal 5'-phosphate => Pyridoxamine 5'-phosphate + Pyruvate in the cytosol. D-alanine transaminase, encoded by WP_028022675.1 or WP_028023694.1 or (WP_028022675.1 and WP_028023694.1).
- H2O + O2 + Pyridoxamine 5'-phosphate => Hydrogen peroxide + Ammonium + Pyridoxal 5'-phosphate in the cytosol. Pyridoxamine 5'-phosphate oxidase (EC 1.4.3.5), encoded by WP_028021650.1 or WP_028023429.1.
- L-Alanine + Pyridoxal 5'-phosphate => Pyridoxamine 5'-phosphate + Pyruvate in the cytosol. Alanine transaminase, encoded by WP_028022675.1 or WP_028023694.1 or (WP_028022675.1 and WP_028023694.1).
- H2O + Pyridoxal 5'-phosphate => Phosphate + Pyridoxal in the cytosol. Pyridoxal 5-phosphate phosphatase (EC 3.1.3.74), encoded by WP_028025773.1.
- ATP + Pyridoxal => ADP + H+ + Pyridoxal 5'-phosphate in the cytosol. Pyridoxal kinase (EC 2.7.1.35), no gene assigned.
- ATP + L-Cysteine + 1-deoxy-D-xylulose 5-phosphate + L-Tyrosine => 4-Methyl-5-(2-phosphoethyl)-thiazole + L-Alanine + AMP + CO2 + H+ + H2O + Diphosphate + 4-Hydroxy-benzyl alcohol in the cytosol. Thiazole phosphate synthesis, encoded by WP_028023689.1 or (WP_028023680.1 and WP_028023681.1 and WP_028024233.1 and WP_028024235.1 and WP_028024236.1) or (WP_028023681.1 and WP_028023726.1 and WP_028024233.1 and WP_028024234.1 and WP_028024235.1 and WP_028024236.1).
- 2-Methyl-4-amino-5-hydroxymethylpyrimidine diphosphate + 4-Methyl-5-(2-phosphoethyl)-thiazole + H+ => Diphosphate + Thiamin monophosphate in the cytosol. Thiamine-phosphate diphosphorylase (EC 2.5.1.3), encoded by WP_028022560.1 or WP_028024232.1.
- ATP + Thiamin monophosphate => ADP + Thiamine diphosphate in the cytosol. Thiamine-phosphate kinase (EC 2.7.4.16), encoded by WP_028023681.1 or WP_028023689.1.
- 2-Oxoglutarate + H+ + Thiamine diphosphate => CO2 + Succinate semialdehyde-thiamin diphosphate anion in the cytosol. 2-oxoglutarate decarboxylase (EC 4.1.1.71), encoded by WP_081796315.1.
- Isochorismate + Succinate semialdehyde-thiamin diphosphate anion => 2-Succinyl-6-hydroxy-2,4-cyclohexadiene-1-carboxylate + Pyruvate + Thiamine diphosphate in the cytosol. 2-succinyl-6-hydroxy-2,4-cyclohexadiene 1-carboxylate synthase, encoded by WP_081796315.1.
- 2-Succinyl-6-hydroxy-2,4-cyclohexadiene-1-carboxylate => H2O + O-Succinylbenzoate in the cytosol. O-succinylbenzoate-CoA synthase (EC 4.2.1.113), encoded by WP_028022195.1 or WP_028024916.1.
- ATP + CoA + O-Succinylbenzoate => AMP + Diphosphate + O-Succinylbenzoyl-CoA in the cytosol. O-succinylbenzoate-CoA ligase (EC 6.2.1.26), encoded by WP_028024917.1.
- H+ + O-Succinylbenzoyl-CoA => 1,4-dihydroxy-2-napthoyl-CoA + H2O in the cytosol. 1,4-dihydroxy-2-napthoyl-CoA synthase, encoded by WP_016961022.1.
- 1,4-dihydroxy-2-napthoyl-CoA + H2O => CoA + 1,4-Dihydroxy-2-naphthoate + H+ in the cytosol. 1,4-dihydroxy-2-napthoyl-CoA thioesterase, encoded by WP_035025429.1.
- O-Succinylbenzoyl-CoA => CoA + 1,4-Dihydroxy-2-naphthoate in the cytosol. Naphthoate synthase (EC 4.1.3.36), encoded by WP_016961022.1 or WP_028025728.1.
- ATP + Dehydroglycine + 1-deoxy-D-xylulose 5-phosphate + H+ + IscS with bound sulfur + NADPH => 4-Methyl-5-(2-phosphoethyl)-thiazole + AMP + CO2 + 2 H2O + IscS sulfur acceptor protein + NADP+ + Diphosphate in the cytosol. Thiazole phosphate synthesis, encoded by WP_028023681.1 and WP_028023726.1 and WP_028024233.1 and WP_028024234.1 and WP_028024236.1.
- L-Cysteine + IscS sulfur acceptor protein => L-Alanine + IscS with bound sulfur in the cytosol. ISC Cysteine desulfuration, encoded by WP_028023726.1.
- [2Fe-1S] desulfurated iron-sulfur cluster + IscS with bound sulfur + IscU scaffold protein => 4 H+ + IscS sulfur acceptor protein + IscU with bound [2Fe-2S] cluster in the cytosol. ISC [2Fe-2S] regeneration, encoded by WP_028023725.1 and WP_028023726.1.
- FADH2 + 2 Fe2+ + 2 IscS with bound sulfur + IscU with bound [2Fe-2S] cluster => FAD + 6 H+ + 2 IscS sulfur acceptor protein + IscU with two bound [2Fe-2S] clusters in the cytosol. ISC [2Fe-2S] Synthesis II, encoded by WP_028023725.1 and WP_028023726.1 and WP_028024257.1.
- FADH2 + 2 H+ + IscU with two bound [2Fe-2S] clusters => FAD + IscU with bound [4Fe-4S] cluster in the cytosol. ISC [4Fe-4S] Reduction, encoded by WP_028023725.1.
- 4 H+ + IscU with bound [4Fe-4S] cluster => [4Fe-4S] iron-sulfur cluster + IscU scaffold protein in the cytosol. ISC [4Fe-4S] Transfer, encoded by WP_028023724.1 and WP_028023725.1.
- [4Fe-4S] iron-sulfur cluster + 2 S-Adenosyl-L-methionine + H+ + NAD+ + Octanoate (protein bound) => [2Fe-2S] iron-sulfur cluster + 2 5'-Deoxyadenosine + 2 Fe2+ + Lipoate (protein bound) + 2 L-Methionine + NADH in the cytosol. Lipoate synthase, encoded by WP_028023652.1.
- [2Fe-2S] iron-sulfur cluster + S-Adenosyl-L-methionine + Dethiobiotin => [2Fe-1S] desulfurated iron-sulfur cluster + Biotin + 5'-Deoxyadenosine + H+ + L-Methionine in the cytosol. Biotin synthase, encoded by WP_028025293.1.
- Dethiobiotin + 2 Sulfur <=> Biotin + Hydrogen sulfide in the cytosol. Biotin synthase (EC 2.8.1.6), no gene assigned.
- 5'-Deoxyadenosine + H2O => 5'-deoxyribose + Adenine in the cytosol. 5'-deoxyadenosine nuclosidase, encoded by WP_028023893.1.
- Fe2+ + Protoporphyrin => 2 H+ + Protoheme in the cytosol. Ferrochelatase (EC 4.99.1.1), encoded by WP_028024943.1.
- Fe2+ + Sirohydrochlorin => 3 H+ + Siroheme in the cytosol. Sirohydrochlorin ferrochelatase (EC 4.99.1.4), encoded by WP_028023497.1.
- 4 H+ + IscU with bound [2Fe-2S] cluster => [2Fe-2S] iron-sulfur cluster + IscU scaffold protein in the cytosol. ISC [2Fe-2S] Transfer, encoded by WP_028023724.1 and WP_028023725.1.
- IscS with bound sulfur + MoaD Protein with bound AMP + NADH => AMP + IscS sulfur acceptor protein + MoaD Protein with thiocarboxylate + NAD+ in the cytosol. MoaD sulfuration (nadh, assumed), encoded by WP_028022799.1 and WP_028023726.1.
- Cyclic pyranopterin monophosphate + Cu2+ + 2 MoaD Protein with thiocarboxylate => 5 H+ + 2 MoaD Protein with carboxylate + Molybdopterin in the cytosol. Molybdopterin synthase, encoded by WP_028022798.1 and WP_028022799.1.
- ATP + H+ + MoaD Protein with carboxylate => MoaD Protein with bound AMP + Diphosphate in the cytosol. Molybdopterin synthase sulfurylase, encoded by WP_028025277.1.
- ATP + H+ + Molybdopterin => Adenylated molybdopterin + Diphosphate in the cytosol. Molybdopterin adenylyltransferase (EC 2.7.7.75), encoded by WP_028022801.1.
- Molybdenum cofactor + Adenylated molybdopterin => AMP + Bis-molybdenum cofactor + Cu2+ in the cytosol. Bis-molybdenum cofactor synthase, encoded by WP_028025278.1.
- Bis-molybdenum cofactor + GTP + H+ => Bis-molybdopterin mono-guanine dinucleotide + Diphosphate in the cytosol. Bis-molybdopterin guanine dinucleotide synthase (single GDP), encoded by WP_028025019.1 or WP_028025026.1 or (WP_028023257.1 and WP_028025019.1).
- Bis-molybdopterin mono-guanine dinucleotide + GTP + H+ => Bis-molybdopterin guanine dinucleotide + Diphosphate in the cytosol. Bis-molybdopterin guanine dinucleotide synthase, encoded by WP_028025019.1 or WP_028025026.1 or (WP_028023257.1 and WP_028025019.1).
- 2 H+ + Molybdate + Adenylated molybdopterin => AMP + Cu2+ + H2O + Molybdenum cofactor in the cytosol. Molybdenum cofactor synthase, encoded by WP_028025278.1.
- ATP + L-Cysteine + L-Glutamate => ADP + Gamma-L-Glutamyl-L-cysteine + H+ + Phosphate in the cytosol. Gamma-glutamylcysteine synthetase (EC 6.3.2.2), encoded by WP_028022458.1 or WP_081796294.1.
- ATP + Gamma-L-Glutamyl-L-cysteine + Glycine => ADP + Reduced glutathione + H+ + Phosphate in the cytosol. Glutathione synthetase (EC 6.3.2.3), encoded by WP_028023011.1 or WP_035024564.1.
- Formaldehyde + Reduced glutathione <=> Hydroxymethylglutathione in the cytosol. Formaldehyde glutathione ligase (spontaneous) (EC 4.4.1.22), spontaneous (no gene).
- Hydroxymethylglutathione + NAD+ <=> S-Formylglutathione + H+ + NADH in the cytosol. Formaldehyde dehydrogenase (EC 1.1.1, 1.1.1.284), encoded by WP_028023702.1.
- S-Formylglutathione + H2O => Formate + Reduced glutathione + H+ in the cytosol. S-Formylglutathione hydralase (EC 3.1.2.12), encoded by WP_028022657.1 or WP_028023703.1.
- Oxidized glutathione + H+ + NADPH <=> 2 Reduced glutathione + NADP+ in the cytosol. Glutathione oxidoreductase (EC 1.8.1.7), encoded by WP_028025748.1.
- ATP + L-Glutamate + TRNA (Glu) => AMP + L-Glutamyl-tRNA(Glu) + Diphosphate in the cytosol. Glutamyl-tRNA synthetase (EC 6.1.1.24), encoded by WP_028023045.1 or WP_028024741.1.
- L-Glutamyl-tRNA(Glu) + H+ + NADPH => L-Glutamate 1-semialdehyde + NADP+ + TRNA (Glu) in the cytosol. Glutamyl-tRNA reductase (EC 1.2.1.70), encoded by WP_028023627.1.
- L-Glutamate 1-semialdehyde <=> 5-Amino-4-oxopentanoate in the cytosol. Glutamate-1-semialdehyde aminotransferase (EC 5.4.3.8), encoded by WP_028023905.1.
- 2 5-Amino-4-oxopentanoate => H+ + 2 H2O + Porphobilinogen in the cytosol. Porphobilinogen synthase (EC 4.2.1.24), encoded by WP_028024248.1.
- H2O + 4 Porphobilinogen => Hydroxymethylbilane + 4 Ammonium in the cytosol. Hydroxymethylbilane synthase (EC 4.3.1.8), encoded by WP_028024255.1.
- Hydroxymethylbilane => H2O + Uroporphyrinogen III in the cytosol. Uroporphyrinogen-III synthase (EC 4.2.1.75), encoded by WP_028024254.1.
- 2 S-Adenosyl-L-methionine + Uroporphyrinogen III => 2 S-Adenosyl-L-homocysteine + Dihydrosirohydrochlorin + H+ in the cytosol. Uroporphyrinogen methyltransferase (EC 2.1.1.107), encoded by WP_028023497.1 or WP_028024253.1.
- Dihydrosirohydrochlorin + NAD+ => H+ + NADH + Sirohydrochlorin in the cytosol. Sirohydrochlorin dehydrogenase (NAD) (EC 1.3.1.76), encoded by WP_028023497.1.
- 4 H+ + Uroporphyrinogen III => 4 CO2 + Coproporphyrinogen III in the cytosol. Uroporphyrinogen decarboxylase (uroporphyrinogen III) (EC 4.1.1.37), encoded by WP_028024475.1.
- Coproporphyrinogen III + 2 H+ + O2 => 2 CO2 + 2 H2O + Protoporphyrinogen IX in the cytosol. Coproporphyrinogen oxidase (O2 required) (EC 1.3.3.3), encoded by WP_028023888.1 or WP_028024397.1 or WP_081796175.1.
- 1.5 O2 + Protoporphyrinogen IX => 3 H2O + Protoporphyrin in the cytosol. Protoporphyrinogen oxidase (aerobic) (EC 1.3.3.4), encoded by WP_028023625.1 or WP_028024459.1.
- 3 Fumarate + Protoporphyrinogen IX => Protoporphyrin + 3 Succinate in the cytosol. Protoporphyrinogen oxidase (anaerobic) (EC 1.3.3.4), encoded by WP_028024459.1.
- 2 S-Adenosyl-L-methionine + Coproporphyrinogen III => 2 CO2 + 2 5'-Deoxyadenosine + 2 L-Methionine + Protoporphyrinogen IX in the cytosol. Oxygen Independent coproporphyrinogen-III oxidase (EC 1.3.99.22), encoded by WP_028023022.1 or WP_035025181.1.
- L-Glutamate + 2-Oxo-3-hydroxy-4-phosphobutanoate <=> 2-Oxoglutarate + O-Phospho-4-hydroxy-L-threonine in the cytosol. O-Phospho-4-hydroxy-L-threonine:2-oxoglutarate aminotransferase (EC 2.6.1.52), encoded by WP_028022734.1.
- 2-Oxoglutarate + H+ + Isochorismate => 2-succinyl-5-enolpyruvyl-6-hydroxy-3-cyclohexene-1-carboxylate + CO2 in the cytosol. 2-succinyl-5-enolpyruvyl-6-hydroxy-3-cyclohexene-1-carboxylate synthase (EC 2.2.1.9), encoded by WP_081796315.1.
- 2-succinyl-5-enolpyruvyl-6-hydroxy-3-cyclohexene-1-carboxylate => 2-Succinyl-6-hydroxy-2,4-cyclohexadiene-1-carboxylate + Pyruvate in the cytosol. 2-succinyl-6-hydroxy-2,4-cyclohexadiene 1-carboxylate synthase (EC 4.2.99.20), encoded by WP_028024915.1.
- H2O + O-Phospho-4-hydroxy-L-threonine => 4-Hydroxy-L-threonine + Phosphate in the cytosol. 4-Hydroxy-L-threonine synthase (EC 4.2.3.1), encoded by WP_028023879.1.
- 4-Hydroxy-L-threonine + ATP => ADP + H+ + O-Phospho-4-hydroxy-L-threonine in the cytosol. 4-Hydroxy-L-threonine kinase (EC 2.7.1), encoded by WP_028023880.1.
- 5-amino-1-(5-phospho-D-ribosyl)imidazole + H2O => 4-Amino-2-methyl-5-phosphomethylpyrimidine + 2 Formate + 4 H+ in the cytosol. 4-amino-2-methyl-5-phosphomethylpyrimidine synthetase, encoded by WP_028024231.1.
- 4-Amino-2-methyl-5-phosphomethylpyrimidine + ATP => 2-Methyl-4-amino-5-hydroxymethylpyrimidine diphosphate + ADP in the cytosol. Phosphomethylpyrimidine kinase (EC 2.7.4.7), encoded by WP_028022560.1.
- 5-amino-1-(5-phospho-D-ribosyl)imidazole + H2O + NAD+ => 4-Amino-2-methyl-5-phosphomethylpyrimidine + 2 Formate + 3 H+ + NADH in the cytosol. 4-amino-2-methyl-5-phosphomethylpyrimidine synthetase, encoded by WP_028024231.1.
- L-Aspartate + H+ => Beta-Alanine + CO2 in the cytosol. Aspartate 1-decarboxylase (EC 4.1.1.15), encoded by WP_028025402.1.
- Beta-Alanine + ATP + (R)-Pantoate => AMP + H+ + (R)-Pantothenate + Diphosphate in the cytosol. Pantothenate synthase (EC 6.3.2.1), encoded by WP_028023049.1.
- ATP + (R)-Pantothenate => D-4'-Phosphopantothenate + ADP + H+ in the cytosol. Pantothenate kinase (EC 2.7.1.33), encoded by WP_028024659.1.
- D-4'-Phosphopantothenate + CTP + L-Cysteine => N-((R)-4-Phosphopantothenoyl)-L-cysteine + CMP + H+ + Diphosphate in the cytosol. Phosphopantothenate-cysteine ligase (EC 6.3.2.5), encoded by WP_028025828.1.
- N-((R)-4-Phosphopantothenoyl)-L-cysteine + H+ => CO2 + Pantetheine 4'-phosphate in the cytosol. Phosphopantothenoylcysteine decarboxylase (EC 4.1.1.36), encoded by WP_028025828.1.
- ATP + H+ + Pantetheine 4'-phosphate => Dephospho-CoA + Diphosphate in the cytosol. Pantetheine-phosphate adenylyltransferase (EC 2.7.7.3), encoded by WP_028025832.1.
- ATP + Dephospho-CoA => ADP + CoA + H+ in the cytosol. Dephospho-CoA kinase (EC 2.7.1.24), encoded by WP_028023080.1.
- L-Aspartate + Ubiquinone-8 => H+ + Iminoaspartate + Ubiquinol-8 in the cytosol. L-aspartate oxidase, encoded by WP_028022995.1.
- L-Aspartate + Fumarate => H+ + Iminoaspartate + Succinate in the cytosol. L-aspartate oxidase (EC 1.5.99), encoded by WP_028022995.1.
- L-Aspartate + O2 => H+ + Hydrogen peroxide + Iminoaspartate in the cytosol. L-aspartate oxidase (EC 1.4.3.16), encoded by WP_028022995.1.
- L-Cysteine + Dethiobiotin => L-Alanine + Biotin + 2 H+ in the cytosol. Biotin synthase (ala-L producing), encoded by WP_028025293.1.
- S-Adenosyl-L-methionine + Dethiobiotin + Sulfur => Biotin + 5'-Deoxyadenosine + H+ + L-Methionine in the cytosol. Biotin synthase (EC 2.8.1.6), encoded by WP_028025293.1.
- ATP + Cobinamide + H+ <=> Adenosyl cobinamide + Inorganic triphosphate in the cytosol. Cobinamide adenyltransferase (EC 2.5.1.17), encoded by WP_028022763.1.
- ATP + Cob(I)alamin + H+ <=> Adenosylcobalamin + Inorganic triphosphate in the cytosol. Cob(I)alamin adenosyltransferase (EC 2.5.1.17), encoded by WP_028022763.1.
- ATP + Cobinamide + H2O => Adenosyl cobinamide + Phosphate + Diphosphate in the cytosol. Cobinamide adenyltransferase, encoded by WP_028022763.1.
- ATP + Cob(I)alamin + H2O => Adenosylcobalamin + Phosphate + Diphosphate in the cytosol. Cob(I)alamin adenosyltransferase (EC 2.5.1.17), encoded by WP_028022763.1.
- Chorismate => 4-Hydroxybenzoate + Pyruvate in the cytosol. Chorismate pyruvate lyase (EC 4.1.3.40), encoded by WP_028025793.1.
- GTP + H2O => Cyclic pyranopterin monophosphate + Diphosphate in the cytosol. Cyclic pyranopterin monophosphate synthase (EC 4.1.99.18), encoded by WP_028022800.1 and WP_028022802.1.
- D-Ribulose 5-phosphate => 3,4-dihydroxy-2-butanone 4-phosphate + Formate + H+ in the cytosol. 3,4-Dihydroxy-2-butanone-4-phosphate synthase (EC 4.1.99.12), encoded by WP_028022361.1 or WP_028023690.1 or WP_035025577.1.
- 4-(1-D-Ribitylamino)-5-aminouracil + 3,4-dihydroxy-2-butanone 4-phosphate => 6,7-Dimethyl-8-(1-D-ribityl)lumazine + 2 H2O + Phosphate in the cytosol. Riboflavin synthase (EC 2.5.1.78), encoded by WP_016959723.1 or WP_028025480.1.
- 2 6,7-Dimethyl-8-(1-D-ribityl)lumazine => 4-(1-D-Ribitylamino)-5-aminouracil + Riboflavin in the cytosol. Riboflavin synthase (EC 2.5.1.9), encoded by WP_016959723.1 or WP_028023691.1.
- H+ + NADPH + Riboflavin => NADP+ + Reduced riboflavin in the cytosol. Flavin reductase (EC 1.5.1.41), encoded by WP_028025761.1 or (WP_028023479.1 and WP_028023480.1).
- H+ + NADH + Riboflavin => NAD+ + Reduced riboflavin in the cytosol. Flavin reductase (NAD) (EC 1.5.1.41), encoded by WP_028025761.1.
- ATP + Riboflavin => ADP + FMN + H+ in the cytosol. Riboflavin kinase (EC 2.7.1.26), encoded by WP_028023843.1.
- ATP + FMN + H+ => FAD + Diphosphate in the cytosol. FMN adenylyltransferase (EC 2.7.7.2), encoded by WP_028023843.1.
- FMN + H+ + NADH => Reduced FMN + NAD+ in the cytosol. FMN reductase (EC 1.5.1.42), encoded by WP_028025761.1 or WP_035024259.1.
- FMN + H+ + NADPH => Reduced FMN + NADP+ in the cytosol. FMN reductase (EC 1.5.1.39), encoded by WP_028025761.1 or (WP_028023479.1 and WP_028023480.1).
- 2,3-dihydroxybenzoylserine + H2O => 2,3-Dihydroxybenzoate + L-Serine in the cytosol. 2,3-dihydroxybenzoylserine hydrolase, no gene assigned.
- 2,3-Dihydroxybenzoate + ATP + H+ => (2,3-Dihydroxybenzoyl)adenylate + Diphosphate in the cytosol. 2,3-dihydroxybenzoate adenylate synthase (EC 2.7.7.58), no gene assigned.
- 3 (2,3-Dihydroxybenzoyl)adenylate + 3 L-seryl-AMP => 6 AMP + Enterochelin + 6 H+ in the cytosol. Enterochelin synthase, no gene assigned.
- ATP + H+ + L-Serine <=> Diphosphate + L-seryl-AMP in the cytosol. (L-seryl)adenylate synthase, encoded by WP_028024013.1.
- ATP + 1-deoxy-D-xylulose => ADP + 1-deoxy-D-xylulose 5-phosphate + H+ in the cytosol. 1-Deoxy-D-xylulose kinase (EC 2.7.1), encoded by WP_028023978.1.
- D-Erythrose 4-phosphate + H2O + NAD+ <=> 4-Phospho-D-erythronate + 2 H+ + NADH in the cytosol. Erythrose 4-phosphate dehydrogenase (EC 1.2.1.72), encoded by WP_028022852.1 or WP_028023006.1 or WP_028023945.1.
- 4-Phospho-D-erythronate + NAD+ <=> H+ + NADH + 2-Oxo-3-hydroxy-4-phosphobutanoate in the cytosol. Erythronate 4-phosphate (4per) dehydrogenase (EC 1.1.1.290), encoded by WP_028024829.1.
- FAD + H+ + NADH => FADH2 + NAD+ in the cytosol. FAD reductase (EC 1.5.1.45), encoded by WP_028021948.1 or WP_028025761.1.
- FAD + H+ + NADPH => FADH2 + NADP+ in the cytosol. FAD reductase (EC 1.5.1.45), encoded by WP_028023479.1 and WP_028023480.1.
- FADH2 + 2 Fe3+ => FAD + 2 Fe2+ + 2 H+ in the cytosol. Fe(III) reduction, encoded by WP_028025761.1.
- ATP + GDP => AMP + H+ + Guanosine 3',5'-bis(diphosphate) in the cytosol. GDP diphosphokinase (EC 2.7.6.5), encoded by WP_028022617.1 or WP_028022961.1 or WP_028025820.1.
- H2O + Guanosine 3',5'-bis(diphosphate) => GDP + Diphosphate in the cytosol. Guanosine-3',5'-bis(diphosphate) 3'-diphosphatase (EC 3.1.7.2), encoded by WP_028022617.1 or WP_028025820.1.
- GTP + H2O => 2-Amino-4-hydroxy-6-(erythro-1,2,3-trihydroxypropyl)dihydropteridine triphosphate + Formate + H+ in the cytosol. GTP cyclohydrolase I (EC 3.5.4.16), encoded by WP_028025279.1.
- 2-Amino-4-hydroxy-6-(erythro-1,2,3-trihydroxypropyl)dihydropteridine triphosphate + H2O => Dihydroneopterin monophosphate + H+ + Diphosphate in the cytosol. Dihydroneopterin triphosphate pyrophosphatase (EC 3.6.1.67), encoded by WP_028022860.1 or WP_028023083.1 or WP_028023854.1 or WP_028024271.1 or WP_028025554.1.
- Dihydroneopterin monophosphate + H2O => Dihydroneopterin + Phosphate in the cytosol. Dihydroneopterin monophosphate dephosphorylase (EC 3.6.1.-), encoded by WP_028023854.1 or WP_028024271.1 or WP_028025537.1 or WP_028025554.1.
- Dihydroneopterin <=> 6-hydroxymethyl dihydropterin + Glycolaldehyde in the cytosol. Dihydroneopterin aldolase reversible (EC 4.1.2.25), encoded by WP_035024896.1.
- 6-hydroxymethyl dihydropterin + ATP => 6-hydroxymethyl-dihydropterin pyrophosphate + AMP + H+ in the cytosol. 6-hydroxymethyl-dihydropterin pyrophosphokinase (EC 2.7.6.3), encoded by WP_028023047.1 or WP_028023576.1.
- GTP + 3 H2O => 2,5-Diamino-6-(ribosylamino)-4-(3H)-pyrimidinone 5'-phosphate + Formate + 2 H+ + Diphosphate in the cytosol. GTP cyclohydrolase II (25drapp) (EC 3.5.4.25), encoded by WP_035025577.1.
- 2,5-Diamino-6-(ribosylamino)-4-(3H)-pyrimidinone 5'-phosphate + H+ + H2O => 5-Amino-6-(5'-phosphoribosylamino)uracil + Ammonium in the cytosol. Diaminohydroxyphosphoribosylaminopryrimidine deaminase (25drapp) (EC 3.5.4.26), encoded by WP_028023692.1.
- 5-Amino-6-(5'-phosphoribosylamino)uracil + H+ + NADPH => 5-Amino-6-(5'-phosphoribitylamino)uracil + NADP+ in the cytosol. 5-amino-6-(5-phosphoribosylamino)uracil reductase (EC 1.1.1.193), encoded by WP_028023692.1.
- 5-Amino-6-(5'-phosphoribitylamino)uracil + H2O => 4-(1-D-Ribitylamino)-5-aminouracil + Phosphate in the cytosol. Pyrimidine phosphatase (EC 3.1.3.-), encoded by WP_028023882.1.
- ATP + GTP => AMP + Guanosine 3'-diphosphate 5'-triphosphate + H+ in the cytosol. GTP diphosphokinase (EC 2.7.6.5), encoded by WP_028022617.1 or WP_028022961.1.
- Guanosine 3'-diphosphate 5'-triphosphate + H2O => GTP + Diphosphate in the cytosol. Guanosine 3'-diphosphate 5'-triphosphate 3'-diphosphatase (EC 3.1.7.2), encoded by WP_028025820.1.
- Guanosine 3'-diphosphate 5'-triphosphate + H2O => H+ + Phosphate + Guanosine 3',5'-bis(diphosphate) in the cytosol. Guanosine-5'-triphosphate,3'-diphosphate diphosphatase (EC 3.6.1.40), encoded by WP_028024586.1 or WP_028025754.1.
- 4-Amino-5-hydroxymethyl-2-methylpyrimidine + ATP => 4-Amino-2-methyl-5-phosphomethylpyrimidine + ADP + H+ in the cytosol. Hydroxymethylpyrimidine kinase (ATP) (EC 2.7.1.49), encoded by WP_028022560.1 or WP_028024728.1.
- Chorismate <=> Isochorismate in the cytosol. Isochorismate synthase (EC 5.4.4.2), encoded by WP_028024913.1.
- H+ + Octanoyl-ACP (n-C8:0ACP) => Acyl carrier protein + Octanoate (protein bound) in the cytosol. Lipoyl(octanoyl) transferase, encoded by WP_028023651.1.
- 3-Methyl-2-oxobutanoate + H2O + 5,10-Methylenetetrahydrofolate => 2-Dehydropantoate + 5,6,7,8-Tetrahydrofolate in the cytosol. 3-methyl-2-oxobutanoate hydroxymethyltransferase (EC 2.1.2.11), encoded by WP_028023048.1.
- 2-Dehydropantoate + H+ + NADPH => NADP+ + (R)-Pantoate in the cytosol. 2-dehydropantoate 2-reductase (EC 1.1.1.169), encoded by WP_028023679.1 or WP_028025734.1.
- H2O + NAD+ => AMP + 2 H+ + NMN in the cytosol. NAD diphosphatase (EC 3.6.1.9), encoded by WP_028024469.1 or WP_028024736.1.
- ATP + H+ + NMN => NAD+ + Diphosphate in the cytosol. Nicotinamide-nucleotide adenylyltransferase (EC 2.7.7.18), encoded by WP_028022615.1.
- ATP + NAD+ => ADP + H+ + NADP+ in the cytosol. NAD kinase (EC 2.7.1.23), encoded by WP_028024595.1.
- ATP + Deamino-NAD+ + Ammonium => AMP + H+ + NAD+ + Diphosphate in the cytosol. NAD synthase (nh3) (EC 6.3.1.5), encoded by WP_028022616.1.
- H2O + NMN => Phosphate + N Ribosylnicotinamide C11H15N2O5 in the extracellular space. Nmn hydrolysis (EC 3.1.3.5), encoded by WP_028023480.1 or WP_028025282.1.
- H2O + Nicotinamide => Nicotinate + Ammonium in the cytosol. Nicotinamidase (EC 3.5.1.19), encoded by WP_028024664.1.
- ATP + H2O + Nicotinate + 5-Phospho-alpha-D-ribose 1-diphosphate => ADP + Nicotinate D-ribonucleotide + Phosphate + Diphosphate in the cytosol. Nicotinic acid mononucleotide pyrophosphorylase (EC 6.3.4.21), encoded by WP_028025613.1.
- ATP + H+ + Octanoate (n-C8:0) => AMP + Octanoate (protein bound) + Diphosphate in the cytosol. Octanoate non-lipoylated apo domain ligase, encoded by WP_028023797.1.
- ATP + Thiamin => ADP + H+ + Thiamin monophosphate in the cytosol. Thiamine kinase (EC 2.7.1.89), encoded by WP_051563809.1.
- S-Adenosyl-L-methionine + NADPH + L-Tyrosine => P-Cresol + 5'-Deoxyadenosine + Dehydroglycine + H+ + L-Methionine + NADP+ in the cytosol. Tyrosine lyase (EC 4.1.99.19), encoded by WP_028024235.1.

Subsystem: Cofactor and Prosthetic Group Biosynthesis